A KEGG organism pathway
Organism: Ostrinia furnacalis (Asian corn borer) (Eukaryotes > Animals > Insects > Lepidoptera)
Genes are placed on KEGG's reference pathway by orthology. The organism may not use every step.

Reaction sequence 1:
(1) trans,trans-Farnesyl diphosphate => (2E,6E)-Farnesol. trans,trans-Farnesyl diphosphate + 2 H2O <=> (2E,6E)-Farnesol + 2 Orthophosphate (R08144, EC 3.1.3.-). Catalysed by farnesyl diphosphate phosphatase: 114366772.
(2) (2E,6E)-Farnesol => 2-trans,6-trans-Farnesal. (2E,6E)-Farnesol + NADP+ <=> 2-trans,6-trans-Farnesal + NADPH + H+ (R03264, EC 1.1.1.216). Catalysed by NADP+-dependent farnesol dehydrogenase: 114358728, 114358777, 114361407.
(3) 2-trans,6-trans-Farnesal => Farnesoic acid. 2-trans,6-trans-Farnesal + NAD+ + H2O <=> Farnesoic acid + NADH + H+ (R08146, EC 1.2.1.3). Catalysed by aldehyde dehydrogenase (NAD+): Aldh (114354204), 114357983, 114357984.
(4) Farnesoic acid => Methyl farnesoate. Farnesoic acid + S-Adenosyl-L-methionine <=> Methyl farnesoate + S-Adenosyl-L-homocysteine (R08147, EC 2.1.1.325). Catalysed by juvenile hormone-III synthase: 114365517.
(5) Methyl farnesoate => Juvenile hormone III. Methyl farnesoate + [Reduced NADPH---hemoprotein reductase] + Oxygen <=> Juvenile hormone III + [Oxidized NADPH---hemoprotein reductase] + H2O (R08148, EC 1.14.14.127). Catalysed by methyl farnesoate epoxidase / farnesoate epoxidase: P450 (114359897).
(6) From the product of step 3: Farnesoic acid => Juvenile hormone III acid. Farnesoic acid + [Reduced NADPH---hemoprotein reductase] + Oxygen <=> Juvenile hormone III acid + [Oxidized NADPH---hemoprotein reductase] + H2O (R10925, EC 1.14.14.128). Catalysed by methyl farnesoate epoxidase / farnesoate epoxidase: P450.
(7) Juvenile hormone III acid => Juvenile hormone III. Juvenile hormone III acid + S-Adenosyl-L-methionine <=> Juvenile hormone III + S-Adenosyl-L-homocysteine (R08151, EC 2.1.1.325). Catalysed by juvenile hormone-III synthase: 114365517.

Reaction sequence 2:
(1) 2,22,25-Trideoxyecdysone <=> 2,22-Dideoxyecdysone (R08133, EC 1.14.-.-). Catalysed by ecdysteroid 25-hydroxylase: phtm (114361704).
(2) 2,22-Dideoxyecdysone => 2-Deoxyecdysone. 2,22-Dideoxyecdysone + Oxygen + 2 Reduced adrenal ferredoxin + 2 H+ <=> 2-Deoxyecdysone + 2 Oxidized adrenal ferredoxin + H2O (R08134, EC 1.14.15.44). Catalysed by 3-dehydro-2,22-dideoxyecdysone 22-hydroxylase: dib (114366503).
(3) 2-Deoxyecdysone <=> Ecdysone (R08135, EC 1.14.-.-). Catalysed by ecdysteroid 2-hydroxylase: sad (114354662).
(4) Ecdysone => 20-Hydroxyecdysone. Ecdysone + Reduced acceptor + Oxygen <=> 20-Hydroxyecdysone + Acceptor + H2O (R02374, EC 1.14.99.22). Catalysed by ecdysone 20-monooxygenase: shd (114364622).

Further reactions:
- Juvenile hormone III acid => (10S)-Juvenile hormone III acid diol. Juvenile hormone III acid + H2O <=> (10S)-Juvenile hormone III acid diol (R08152). Catalysed by juvenile hormone epoxide hydrolase: Jheh-lp3 (114351710), Jheh-lp4 (114355409), Jheh-lp1 (114359902), 114360140, 114360143.
- Juvenile hormone III => (10S)-Juvenile hormone III diol. Juvenile hormone III + H2O <=> (10S)-Juvenile hormone III diol (R08153). Catalysed by juvenile hormone epoxide hydrolase: Jheh-lp3, Jheh-lp4, Jheh-lp1, 114360140, 114360143.
- Ecdysone => 3-Dehydroecdysone. Ecdysone + Oxygen <=> 3-Dehydroecdysone + Hydrogen peroxide (R02373, EC 1.1.3.16). Catalysed by ecdysone oxidase: 114354000.
- 20-Hydroxyecdysone <=> 20,26-Dihydroxyecdysone (R08143, EC 1.14.-.-). Catalysed by 26-hydroxylase: Cyp18a1 (114361699).
- Cholesterol => 7-Dehydrocholesterol. Cholesterol + Oxygen + NADH + H+ <=> 7-Dehydrocholesterol + NAD+ + 2 H2O (R11007, EC 1.14.19.21). Catalysed by cholesterol 7-desaturase: 114360096, 114362450.
- 7-Dehydrocholesterol <=> 14alpha-Hydroxy-5beta-cholest-7-ene-3,6-dione (R08132). Catalysed by cytochrome P450 family 307 subfamily A: Cyp307a1 (114359032).
- 14alpha-Hydroxy-5beta-cholest-7-ene-3,6-dione <=> 2,22-Dideoxy-3-dehydroecdysone (R08136, EC 1.14.-.-). Catalysed by ecdysteroid 25-hydroxylase: phtm.
- 2,22-Dideoxy-3-dehydroecdysone => 3-Dehydro-2-deoxyecdysone. 2,22-Dideoxy-3-dehydroecdysone + Oxygen + 2 Reduced adrenal ferredoxin + 2 H+ <=> 3-Dehydro-2-deoxyecdysone + 2 Oxidized adrenal ferredoxin + H2O (R08138, EC 1.14.15.44). Catalysed by 3-dehydro-2,22-dideoxyecdysone 22-hydroxylase: dib.
- 3-Dehydro-2-deoxyecdysone <=> 3-Dehydroecdysone (R08139, EC 1.14.-.-). Catalysed by ecdysteroid 2-hydroxylase: sad.
- Cholesterol => 7-Dehydrocholesterol. Cholesterol + Oxygen + NADPH + H+ <=> 7-Dehydrocholesterol + NADP+ + 2 H2O (R11008, EC 1.14.19.21). Catalysed by cholesterol 7-desaturase: 114360096, 114362450.

Name of this pathway: Insect hormone biosynthesis - Ostrinia furnacalis (Asian corn borer)
KEGG pathway ofu00981
Class: Metabolism > Metabolism of terpenoids and polyketides

Modules complete in this genome:
- Molting hormone biosynthesis, insects, 2,22,25-trideoxyecdysone => ecdysone => 20-hydroxyecdysone (M01013)
- Juvenile hormone biosynthesis, insects, farnesyl-PP => juvenile hormone III (M01047)
